Organism: Batrachochytrium dendrobatidis JAM81. Proteins placed by automatic annotation (unreviewed entries).

Sub-pathway: chorismate from D-erythrose 4-phosphate and phosphoenolpyruvate
Step 1 of 7: 3-deoxy-7-phosphoheptulonate synthase (EC 2.5.1.54). Genes: BATDEDRAFT_19614 (F4P3C8)
  D-erythrose 4-phosphate + phosphoenolpyruvate + H2O = 7-phospho-2-dehydro-3-deoxy-D-arabino-heptonate + phosphate [RHEA:14717]
Step 6 of 7: 3-phosphoshikimate 1-carboxyvinyltransferase (EC 2.5.1.19); 3-dehydroquinate synthase (EC 4.2.3.4); 3-dehydroquinate dehydratase (EC 4.2.1.10); shikimate dehydrogenase (NADP(+)) (EC 1.1.1.25); shikimate kinase (EC 2.7.1.71). Genes: BATDEDRAFT_13796 (F4PAP8)
  3-phosphoshikimate + phosphoenolpyruvate = 5-O-(1-carboxyvinyl)-3-phosphoshikimate + phosphate [RHEA:21256]
  7-phospho-2-dehydro-3-deoxy-D-arabino-heptonate = 3-dehydroquinate + phosphate [RHEA:21968]
  3-dehydroquinate = 3-dehydroshikimate + H2O [RHEA:21096]
  shikimate + NADP(+) = 3-dehydroshikimate + NADPH + H(+) [RHEA:17737]
  shikimate + ATP = 3-phosphoshikimate + ADP + H(+) [RHEA:13121]
Step 7 of 7: chorismate synthase (EC 4.2.3.5). Genes: BATDEDRAFT_90818 (F4P9I3)
  5-O-(1-carboxyvinyl)-3-phosphoshikimate = chorismate + phosphate [RHEA:21020]

Pathway: chorismate biosynthesis (metabolic intermediate biosynthesis) in Batrachochytrium dendrobatidis JAM81.
